EMBL GEMs Amycolatopsis marina CGMCC 4 3568, a genome-scale metabolic model of Amycolatopsis marina CGMCC 4 3568: subsystems with one or two reactions
The model file names no subsystems; reactions are grouped by the subsystem or pathway that their identifiers have in BiGG, VMH, KEGG or MetaCyc, so a group may be only a fragment of its pathway.

Glycolysis
- ATP + 2 H+ + 2-Dehydro-D-gluconate -> ADP + 6-Phospho-2-dehydro-D-gluconate in the cytosol. Dehydrogluconokinase (EC 2.7.1.13), encoded by WP_091675793.1.
- Nicotinamide adenine dinucleotide phosphate - reduced + 6-Phospho-2-dehydro-D-gluconate <-> 6-Phospho-D-gluconate + 2 H+ + Nicotinamide adenine dinucleotide phosphate in the cytosol. Phosphogluconate 2 dehydrogenase (EC 1.1.1.43), encoded by WP_091676033.1.

Benzoate degradation
- Coenzyme A + 3-Oxoadipyl-CoA -> Acetyl-CoA + Succinyl-CoA in the cytosol. 3-oxoadipyl-CoA thiolase (EC 2.3.1.174), encoded by WP_091670154.1 or WP_091674800.1.

Urea cycle and metabolism of amino groups
- 4-Aminobutanal + H2O + Nicotinamide adenine dinucleotide phosphate -> 4-Aminobutanoate + 2 H+ + Nicotinamide adenine dinucleotide phosphate - reduced in the cytosol. 4-Aminobutyraldehyde:NAD+ oxidoreductase (EC 1.2.1.3), encoded by WP_091674985.1.

Aminosugars metabolism
- N-Acetyl-D-glucosamine 6-phosphate <-> N-Acetyl-D-glucosamine 1-phosphate in the cytosol. Phosphoacetylglucosamine mutase (EC 5.4.2.3), encoded by WP_091673811.1.

Purine synthesis
- Adenosine + GTP -> AMP + GDP + H+ in the cytosol. Adenosine kinase, encoded by WP_091674073.1.
- Adenosine + DGTP -> AMP + DGDP + H+ in the cytosol. Adenosine kinase, encoded by WP_091674073.1.

Transport of unknown mechanism
- Acetamide [extracellular space] <-> Acetamide [cytosol]. Acetamide transport, extracellular, no gene assigned.

Thiamine metabolism
- 5-amino-1-(5-phospho-D-ribosyl)imidazole + 2 H+ -> 4-Amino-5-hydroxymethyl-2-methylpyrimidine + Glycolaldehyde + Phosphate in the cytosol. 4 amino 5 hydroxymethyl 2 methylpyrimidine synthetase, encoded by WP_091678174.1.

IMP Biosynthesis
- 5-amino-1-(5-phospho-D-ribosyl)imidazole + CO2 <-> 5-amino-1-(5-phospho-D-ribosyl)imidazole-4-carboxylate + H+ in the cytosol. Phosphoribosylaminoimidazole carboxylase (EC 4.1.1.21), encoded by (WP_091673984.1 and WP_091674028.1) or (WP_091674028.1 and WP_091679851.1).

Ubiquinone Biosynthesis
- 2-Demethylmenaquinone 8 + S-Adenosyl-L-methionine + H+ -> S-Adenosyl-L-homocysteine + Menaquinol 8 in the cytosol. S-adenosylmethione:2-demthylmenaquinone methyltransferase (menaquinone 8), encoded by WP_091671218.1.

ATP-driven transport
- ATP [cytosol] + H2O [cytosol] + L-Arginine [extracellular space] -> ADP [cytosol] + L-Arginine [cytosol] + H+ [cytosol] + Phosphate [cytosol]. L-arginine transport via ABC system (EC 3.6.3.21), encoded by WP_091668588.1 and WP_091668591.1 and WP_091668593.1.

Urea cycle/amino group metabolism
- L-Arginine + H2O -> Ornithine + Urea in the cytosol. Arginase (EC 3.5.3.1), encoded by WP_091670741.1.

Glycine, serine and threonine metabolism
- Betaine aldehyde + H2O + Nicotinamide adenine dinucleotide -> Glycine betaine + 2 H+ + Nicotinamide adenine dinucleotide - reduced in the cytosol. Betaine-aldehyde dehydrogenase (EC 1.2.1.8), encoded by WP_091674748.1 or WP_091676045.1.
- Glycine + H+ + Lipoylprotein -> CO2 + S Aminomethyldihydrolipoylprotein in the cytosol. Glycine-cleavage complex (EC 1.4.4.2), encoded by WP_091669882.1.

Alternate Carbon and Nitrogen source, Amines and Polyamines Metabolism
- Betaine aldehyde + H2O + Nicotinamide adenine dinucleotide phosphate -> Glycine betaine + 2 H+ + Nicotinamide adenine dinucleotide phosphate - reduced in the cytosol. Betaine-aldehyde dehydrogenase (EC 1.2.1.8), encoded by WP_091676045.1.
- H2O + Choline sulfate -> Choline + H+ + Sulfate in the cytosol. CHOLINE-SULFATASE-RXN (EC 3.1.6.6), no gene assigned.

Other function
- Choline + Flavin adenine dinucleotide oxidized -> Betaine aldehyde + Flavin adenine dinucleotide reduced in the cytosol. Choline dehydrogenase  FAD dependent (EC 1.1.99.1), encoded by WP_091676042.1.

Transport, ABC system
- ATP [cytosol] + H2O [cytosol] + Choline sulfate [periplasm] -> ADP [cytosol] + H+ [cytosol] + Phosphate [cytosol] + Choline sulfate [cytosol]. Choline sulfate ABC transporter, encoded by WP_091669112.1 and WP_091669114.1 and WP_091671914.1.

Folate biosynthesis
- Dihydroneopterin -> Glycolaldehyde + 2 Amino 4 hydroxy 6 hydroxymethyl 7 8 dihydropteridine in the cytosol. Dihydroneopterin aldolase, no gene assigned.

UTP/CTP de novo Synthesis
- (S)-Dihydroorotate + Menaquinone 6 <-> Orotate + Menaquinol 6 in the cytosol. DHORD3 (EC 1.3.3.1), encoded by WP_091674891.1.

Phenylacetyl-CoA pathway
- Coenzyme A + 2 H2O + 1,2-Dihydroxy-1,2-dihydrophenylacetyl-CoA -> (3S)-3-Hydroxyadipyl-CoA + Acetyl-CoA + H+ + H2 in the cytosol. 1,2-Dihydroxy-1,2-dihydrophenylacetyl-CoA Hydratase/Isomerase/Ketothiolase complex, encoded by (WP_091670154.1 and WP_091675086.1 and WP_091676717.1) or (WP_091670154.1 and WP_091675462.1 and WP_091676717.1).

Riboflavin metabolism
- GTP + 3 H2O -> Formate + 2 H+ + Diphosphate + 2 5 Diamino 6 hydroxy 4 5 phosphoribosylamino pyrimidine in the cytosol. GTP cyclohydrolase II, no gene assigned.
- H+ + H2O + 2 5 Diamino 6 hydroxy 4 5 phosphoribosylamino pyrimidine -> 5-Amino-6-(5'-phosphoribosylamino)uracil + Ammonium in the cytosol. Diaminohydroxyphosphoribosylaminopyrimidine deaminase, encoded by WP_091673239.1.

Cellulose Metabolism
- 124 H2O + Celluose (n=500 repeating units, beta-1,4 glc) -> 125 Cellulose (n=4 repeating units) in the extracellular space. Endoglucanase (beta-1,4 glc) (extracellular), encoded by WP_091679480.1.

Methane metabolism
- Formate + Nicotinamide adenine dinucleotide -> CO2 + Nicotinamide adenine dinucleotide - reduced in the cytosol. Formate dehydrogenase (EC 1.2.1.2), encoded by WP_091673445.1 and WP_091673455.1.

Wood Ljungadhl Pathway
- CO2 + H+ + Ferredoxin (reduced form 4:2) -> Formate + Ferredoxin (oxidized form 4:2) in the cytosol. Formate Dehydrogenase(Ferredoxin dependent), encoded by WP_091668324.1.

Respiratory chain
- Nicotinamide adenine dinucleotide phosphate + Reduced ferredoxin <-> H+ + Nicotinamide adenine dinucleotide phosphate - reduced + Oxidized ferredoxin in the cytosol. FRDO (EC 1.18.1.2), encoded by WP_091671180.1 and WP_091671183.1.
- H+ + Nicotinamide adenine dinucleotide phosphate - reduced + Menaquinone 6 -> Nicotinamide adenine dinucleotide phosphate + Menaquinol 6 in the cytosol. NADPHQR, encoded by WP_091670332.1.

One carbon pool by folate
- 5,6,7,8-Tetrahydrofolate + S Aminomethyldihydrolipoylprotein -> 5,10-Methylenetetrahydrofolate + Ammonium + Dihydrolipolprotein in the cytosol. Glycine cleavage complex (EC 2.1.2.10), encoded by WP_091669884.1 or (WP_091669884.1 and WP_091669887.1).

Central Metabolism
- H+ + Nicotinamide adenine dinucleotide phosphate - reduced + Succinic semialdehyde <-> Gamma-hydroxybutyrate + Nicotinamide adenine dinucleotide phosphate in the cytosol. Gamma-hydroxybutyrate dehydrogenase (NADPH) (EC 1.1.1.-, 1.1.1.), encoded by WP_091676764.1.
- Myo-Inositol + Nicotinamide adenine dinucleotide -> H+ + Nicotinamide adenine dinucleotide - reduced + 2-Inosose in the cytosol. Inositol 2-dehydrogenase (EC 1.1.1.18), encoded by WP_091671516.1 or WP_091671749.1.

Putative Transporters
- 3-hydroxycinnamic acid [extracellular space] + H+ [extracellular space] <-> 3-hydroxycinnamic acid [cytosol] + H+ [cytosol]. 3-hydroxycinnamic acid transport via proton symport, reversible, encoded by WP_091677579.1.
- 3-(3-hydroxy-phenyl)propionate [extracellular space] + H+ [extracellular space] <-> 3-(3-hydroxy-phenyl)propionate [cytosol] + H+ [cytosol]. 3-(3-hydroxyphenyl)propionate transport via proton symport, reversible, encoded by WP_091677579.1.

Citrate cycle (TCA cycle)
- Isocitrate + Nicotinamide adenine dinucleotide <-> 2-Oxoglutarate + CO2 + Nicotinamide adenine dinucleotide - reduced in the cytosol. Isocitrate dehydrogenase (NAD) (EC 1.1.1.41), encoded by WP_005456797.1.

ICIT transport
- H+ [extracellular space] + Isocitrate [extracellular space] <-> H+ [cytosol] + Isocitrate [cytosol]. Isocitrate transport inout via proton symport, encoded by WP_091673644.1.

Channel-type facilitator
- Potassium [cytosol] + H+ [extracellular space] -> H+ [cytosol] + Potassium [extracellular space]. Potassium transport out via proton antiport, encoded by WP_091673140.1 or WP_091673141.1 or WP_091673143.1 or WP_091673144.1 or WP_091673146.1 or WP_091673280.1.
- Nitrite [cytosol] -> Nitrite [extracellular space]. Nitrite transport, extracellular, encoded by WP_091675413.1.

Laminarine Metabolism
- 14 H2O + Laminarin (n=30 repeat units, beta -1,3 glc) -> 15 Laminaribiose in the extracellular space. Laminarinase (extracellular), encoded by WP_091679261.1.

Starch and sucrose metabolism
- H2O + Maltose -> 2 D-Glucose in the cytosol. Alpha glucosidase (EC 3.2.1.20), encoded by WP_091673723.1.
- Maltose + Phosphate -> D-Glucose + Beta D Glucose 1 phosphate in the cytosol. Maltose phosphorylase (EC 2.4.1.8), encoded by WP_091679799.1.

Polyprenyl Metabolism
- 2-C-methyl-D-erythritol 2,4-cyclodiphosphate + H+ -> 1-hydroxy-2-methyl-2-(E)-butenyl 4-diphosphate + H2O in the cytosol. 2C-methyl-D-erythritol 2,4 cyclodiphosphate dehydratase, encoded by WP_091669932.1.

Photosynthesis
- H+ + Nicotinamide adenine dinucleotide phosphate - reduced + 0.5 O2 -> H2O + Nicotinamide adenine dinucleotide phosphate in the cytosol. Mehler reaction (EC 1.6.3.2), encoded by WP_091674820.1.

Inositol phosphate metabolism
- D-Glucose 6-phosphate -> 1D-myo-Inositol 1-phosphate in the cytosol. Myo Inositol 1 phosphate synthase (EC 5.5.1.4), encoded by WP_091668757.1 or WP_091677543.1.

1 2 Propanediol Catabolism
- Coenzyme A + Nicotinamide adenine dinucleotide + Propanal <-> H+ + Nicotinamide adenine dinucleotide - reduced + Propanoyl-CoA in the cytosol. Methylmalonate-semialdehyde dehydrogenase (propanol) (EC 1.2.1.87), encoded by WP_091669350.1.

Inositol Metabolism
- Coenzyme A + Malonate semialdehyde + Nicotinamide adenine dinucleotide -> Acetyl-CoA + CO2 + Nicotinamide adenine dinucleotide - reduced in the cytosol. Methylmalonate-semialdehyde dehydrogenase (malonic semialdehyde) (EC 1.2.1.27), encoded by WP_091669350.1.

Mannitol Metabolism
- Nicotinamide adenine dinucleotide + D-Mannitol -> D-Fructose + H+ + Nicotinamide adenine dinucleotide - reduced in the cytosol. Mannitol dehydrogenase (fructose) (EC 1.1.1.67), encoded by WP_091673921.1.
- Nicotinamide adenine dinucleotide + D-Mannitol <-> H+ + D-Mannose + Nicotinamide adenine dinucleotide - reduced in the cytosol. Mannitol dehydrogenase (EC 1.1.1.255), encoded by WP_091673921.1.

Membrane bioenergetics
- H+ + Nicotinamide adenine dinucleotide - reduced + Menaquinone 7 -> Nicotinamide adenine dinucleotide + Menaquinol 7 in the cytosol. NADH dehydrogenase  Menaquinone 7  no proton, encoded by WP_091670868.1 or WP_091679644.1.
- 2 H+ [cytosol] + Nitrate [cytosol] + Menaquinol 7 [cytosol] -> H2O [cytosol] + Nitrite [cytosol] + 2 H+ [extracellular space] + Menaquinone 7 [cytosol]. Nitrate reductase, encoded by WP_091675414.1 and WP_091675415.1.

NAD Metabolism
- ATP + Deamino-NAD+ + L-Glutamine + H2O -> AMP + L-Glutamate + H+ + Nicotinamide adenine dinucleotide + Diphosphate in the cytosol. Nicotinate-mononucleotide adenylyltransferase (EC 6.3.5.1), encoded by WP_091675479.1.
- H2O + NMN -> Phosphate + N Ribosylnicotinamide C11H15N2O5 in the cytosol. Nicotinamide ribonucleotide phosphohydrolase (EC 3.1.3.5), no gene assigned.

Nicotinate and nicotinamide metabolism
- H+ + Nicotinate + 5-Phospho-alpha-D-ribose 1-diphosphate -> Nicotinate D-ribonucleotide + Diphosphate in the cytosol. NAPRTase (EC 2.4.2.11), encoded by WP_091672465.1.

Other
- H+ + Ammonia <-> Ammonium in the cytosol. Ammomnium proton dissociation, spontaneous (no gene).

Biomass and maintenance functions
- ATP + H2O -> ADP + H+ + Phosphate in the cytosol. Nucleoside-triphosphatase (ATP) (EC 3.6.4.9), encoded by WP_091668393.1 or WP_091678074.1 or WP_091678855.1.
- ATP + H2O -> ADP + H+ + Phosphate in the cytosol. ATP maintenance requirement (EC 3.6.1.15, 3.6.1.3, 3.6.1.5), spontaneous (no gene).

Photorespiration/Glyoxylate Degredation
- H+ + Oxalate -> CO2 + Formate in the cytosol. Oxalate decarboxylase (EC 4.1.1.2), no gene assigned.

Aromatic Acid Breakdown
- Phenylacetic acid [extracellular space] <-> Phenylacetic acid [periplasm]. Phenylacetic acid transport via outer membrane porin, encoded by WP_091677680.1.

Gluconeogenesis
- H+ + Pyruvate + Lipoamide -> CO2 + S-Acetyldihydrolipoamide in the cytosol. Pyruvate dehydrogenase (lipoamide) (EC 1.2.4.1), encoded by WP_091677519.1 or (WP_091668620.1 and WP_091669667.1).
- Coenzyme A + S-Acetyldihydrolipoamide <-> Acetyl-CoA + Dihydrolipoamide in the cytosol. Pyruvate dehydrogenase (dihydrolipoamide) reversible (EC 2.3.1.12), encoded by WP_091668622.1.

Phenylalanine metabolism
- H2 + O2 + Phenylacetyl-CoA -> 1,2-Dihydroxy-1,2-dihydrophenylacetyl-CoA in the cytosol. Phenylacetyl-CoA oxygenase/reductase, encoded by WP_091675218.1 and WP_091676708.1 and WP_091676711.1 and WP_091676714.1 and WP_091676822.1.

Respiration
- ATP + Diphosphate -> ADP + Inorganic triphosphate in the cytosol. Polyphosphate kinase, encoded by WP_091672248.1.

CoA Biosynthesis
- D-4'-Phosphopantothenate + ATP + L-Cysteine -> N-((R)-4-Phosphopantothenoyl)-L-cysteine + AMP + H+ + Diphosphate in the cytosol. 4'-Phosphopantothenate:L-cysteine ligase (EC 6.3.2.5), encoded by WP_091673246.1.

Vitamin B6 metabolism
- O2 + Pyridoxine -> Hydrogen peroxide + Pyridoxal in the cytosol. Pyridoxine oxidase (EC 1.4.3.5), encoded by WP_091673820.1 or WP_091675151.1.

Pyridoxine Metabolism
- 2 Hydrogen peroxide + Pyridoxamine -> 2 H2O + Ammonium + 0.5 O2 + Pyridoxal in the cytosol. Pyridoxal oxidase (EC 1.4.3.5), encoded by WP_091675151.1.

Nucleotides
- ATP + H+ + Sulfate -> Adenosine 5'-phosphosulfate + Diphosphate in the cytosol. Sulfate adenylyltransferase (EC 2.7.7.4), encoded by WP_091672770.1 and WP_091672772.1.

Secondary transporters
- H+ [extracellular space] + D-Sorbitol [extracellular space] -> H+ [cytosol] + D-Sorbitol [cytosol]. D sorbitol transport in via proton symport, encoded by WP_091677188.1.

Cofactor Metabolism
- Isochorismate + Succinic semialdehyde -> 2-Succinyl-6-hydroxy-2,4-cyclohexadiene-1-carboxylate + Pyruvate in the cytosol. SHCHCS, encoded by WP_091671225.1.
- Fe2+ + Sirohydrochlorin 2 -> 2 H+ + Siroheme in the cytosol. SHCHF2, encoded by WP_091677221.1.

Alanine, aspartate and glutamate metabolism
- Pyruvate + L-Serine <-> L-Alanine + Hydroxypyruvate in the cytosol. Serine-pyruvate aminotransferase (EC 2.6.1.51), encoded by WP_091673352.1.

Oxidoreduction of electron transfer metabolites
- H+ + Nicotinamide adenine dinucleotide phosphate - reduced + Succinyl-CoA <-> Coenzyme A + Nicotinamide adenine dinucleotide phosphate + Succinic semialdehyde in the cytosol. Succinyl-coA reductase (NADPH) (EC 1.2.1.76), encoded by WP_091667838.1.

SUCC transport
- ATP [cytosol] + H2O [cytosol] + Succinate [extracellular space] -> ADP [cytosol] + H+ [cytosol] + Phosphate [cytosol] + Succinate [cytosol]. Succinate transport via ABC system, encoded by WP_091676059.1.

Phosphate and sulfur
- 4 H+ + 3 Nicotinamide adenine dinucleotide phosphate - reduced + Sulfite -> 3 H2O + Hydrogen sulfide + 3 Nicotinamide adenine dinucleotide phosphate in the cytosol. Sulfite reductase  NADPH2 (EC 1.8.1.2), no gene assigned.

Cofactor and Prosthetic Group Metabolism
- Hydrogen peroxide + Reduced thioredoxin -> 2 H2O + Oxidized thioredoxin in the cytosol. Hydrogen peroxide reductase (thioredoxin) (EC 1.11.1.16), encoded by (WP_043830913.1 and WP_091672436.1) or (WP_091668872.1 and WP_091672436.1).

Tryptophan metabolism
- 2-Oxoglutarate + L-Tryptophan <-> L-Glutamate + Indolepyruvate in the cytosol. Tryptophan transaminase (EC 2.6.1.27), encoded by WP_091667672.1 or WP_091668879.1 or WP_091672398.1 or WP_091674144.1.

Nucleotides and nucleic acids
- 2 H2O + O2 + Urate -> Allantoin + CO2 + Hydrogen peroxide in the cytosol. Uricase (EC 1.7.3.3), no gene assigned.